A KEGG organism pathway
Organism: Rhizobiales bacterium NRL2 (Prokaryotes > Bacteria > Alphaproteobacteria > unclassified Rhizobiales)
Derived from the reference map by orthology, which does not show that the pathway is active here.

Interactions and regulation (reference wiring, genes placed by orthology):
Orthophosphate is linked to TEF_13925 [phoR] (relation type not given).
TEF_13925 [phoR] activates TEF_13895 [phoB] and TEF_21520 [phoB1] by phosphorylation.
Potassium cation is linked to TEF_08130 [envZ] (relation type not given).
TEF_08130 [envZ] activates TEF_08125 [ompR] by phosphorylation.
TEF_17545 [glnD] activates TEF_12265 [glnB].
TEF_12265 [glnB] activates TEF_09720 [glnL].
TEF_09720 [glnL] activates TEF_09725 [glnG] by phosphorylation.
TEF_09725 [glnG] induces expression of TEF_12270 [glnA]/TEF_17815 [glnA].
Nitrogen is linked to TEF_09720 [glnL] and TEF_07550 [ntrY] (relation type not given).
TEF_07550 [ntrY] activates TEF_07555 [ntrX] by phosphorylation.
TEF_13015 [chvG] activates TEF_13020 [chvI]/TEF_01745 [chvI] by phosphorylation.
The complex of TEF_06545 [cheA] + TEF_09580 [mcp]/TEF_10120 [mcp] + TEF_06550 [cheW] activates TEF_16400 [cheY]/TEF_06540 [cheY]/TEF_17535 [cheY] and TEF_06555 [cheB]/TEF_09930 [cheBR] by phosphorylation.
TEF_06555 [cheB]/TEF_09930 [cheBR] inhibits TEF_09580 [mcp]/TEF_10120 [mcp] by demethylation.
TEF_06560 [cheR]/TEF_09930 [cheBR] activates TEF_09580 [mcp]/TEF_10120 [mcp] by methylation.
TEF_07245 [divK]/TEF_20965 [divK] activates TEF_07530 [pleC]/TEF_21415 [pleC].
TEF_07245 [divK]/TEF_20965 [divK] indirectly inhibits TEF_09770 [cckA].
TEF_09770 [cckA] activates TEF_06880 [chpT] by phosphorylation.
TEF_06880 [chpT] inhibits TEF_06780 [cpdR] by phosphorylation.
TEF_06880 [chpT] activates TEF_08105 [ctrA] by phosphorylation.
TEF_07530 [pleC]/TEF_21415 [pleC] activates TEF_07250 [pleD] by phosphorylation.
TEF_07250 [pleD] is linked to 3',5'-Cyclic diGMP (relation type not given).
TEF_06205 [regB] activates TEF_06200 [regA] by phosphorylation.
TEF_06200 [regA] induces expression of TEF_04730 [CYC] group (TEF_04730 [CYC], TEF_18445 [CYC], TEF_21030 [CYC], TEF_04430 [CYC]), TEF_14410 [UQCRFS1]/TEF_20365 [UQCRFS1], TEF_20370 [CYTB], TEF_20375 [CYC1], TEF_13385 [ccoN], TEF_13380 [ccoO], TEF_13375 [ccoP], TEF_13130 [cydA] and TEF_13125 [cydB].
TEF_21580 [two-component system, sensor histidine kinase] activates TEF_20970 [hptB] by phosphorylation.

Genes:
TEF_13925: hypothetical protein [K07636; EC 2.7.13.3]
TEF_13895: phosphate regulon transcriptional regulatory protein PhoB [K07657]
TEF_21520: two-component system response regulator [K07658]
TEF_13920: phosphate ABC transporter substrate-binding protein [K02040]
TEF_08130: hypothetical protein [K07638; EC 2.7.13.3]
TEF_08125: DNA-binding response regulator [K07659]
TEF_05750: serine protease [K04771; EC 3.4.21.107]
TEF_21115: flagellin [K02406]
TEF_20270: flagellin [K02406]
TEF_20275: flagellin [K02406]
TEF_09185: flagellar motor protein MotA [K02556]
TEF_19915: flagellar motor stator protein MotA [K02556]
TEF_05755: hypothetical protein [K02259; EC 1.17.99.9]
TEF_05255: chromosomal replication initiation protein DnaA [K02313]
TEF_13015: hypothetical protein [K14980; EC 2.7.13.3]
TEF_13020: DNA-binding response regulator [K14981]
TEF_01745: response regulator [K14981]
TEF_14045: malyl-CoA thiolesterase [K01644; EC 4.1.3.34]
TEF_18310: citrate lyase [K01644; EC 4.1.3.34]
TEF_19885: GDP-mannose dehydrogenase [K00066; EC 1.1.1.132]
TEF_00620: hypothetical protein [K07684]
TEF_21325: fatty acid desaturase [K10255; EC 1.14.19.23, 1.14.19.45]
TEF_10175: hypothetical protein [K02651]
TEF_10185: Flp pilus assembly protein CpaB [K02279]
TEF_10190: hypothetical protein [K02280]
TEF_10200: hypothetical protein [K02282]
TEF_10205: flagellar protein FlaI [K02283; EC 7.4.2.8]
TEF_10210: hypothetical protein [K12510]
TEF_10215: hypothetical protein [K12511]
TEF_17545: bifunctional uridylyltransferase/uridylyl-removing protein [K00990; EC 2.7.7.59]
TEF_12265: transcriptional regulator [K04751]
TEF_09720: two-component sensor histidine kinase [K07708; EC 2.7.13.3]
TEF_09725: nitrogen regulation protein NR(I) [K07712]
TEF_12270: type I glutamate--ammonia ligase [K01915; EC 6.3.1.2]
TEF_17815: glutamine synthetase [K01915; EC 6.3.1.2]
TEF_07550: hypothetical protein [K13598; EC 2.7.13.3]
TEF_07555: sigma-54-dependent Fis family transcriptional regulator [K13599]
TEF_18780: hypothetical protein [K00626; EC 2.3.1.9]
TEF_02180: hypothetical protein [K00626; EC 2.3.1.9]
TEF_06685: hypothetical protein [K00626; EC 2.3.1.9]
TEF_02245: acetyl-CoA acetyltransferase [K00626; EC 2.3.1.9]
TEF_07440: acetyl-CoA acetyltransferase [K00626; EC 2.3.1.9]
TEF_05470: acetyl-CoA acetyltransferase [K00626; EC 2.3.1.9]
TEF_01280: acetyl-CoA acetyltransferase [K00626; EC 2.3.1.9]
TEF_08495: acetyl-CoA acetyltransferase [K00626; EC 2.3.1.9]
TEF_04130: acetyl-CoA acetyltransferase [K00626; EC 2.3.1.9]
TEF_13445: acetyl-CoA acetyltransferase [K00626; EC 2.3.1.9]
TEF_15875: acetyl-CoA acetyltransferase [K00626; EC 2.3.1.9]
TEF_04985: RNA polymerase sigma-54 factor [K03092]
TEF_06560: hypothetical protein [K00575; EC 2.1.1.80]
TEF_09930: hypothetical protein [K13924; EC 2.1.1.80, 3.1.1.61]
TEF_09580: hypothetical protein [K03406]
TEF_10120: hypothetical protein [K03406]
TEF_06550: hypothetical protein [K03408]
TEF_06545: hypothetical protein [K03407; EC 2.7.13.3]
TEF_16400: two-component system response regulator [K03413]
TEF_06540: two-component system response regulator [K03413]
TEF_17535: hypothetical protein [K03413]
TEF_06555: hypothetical protein [K03412; EC 3.1.1.61, 3.5.1.44]
TEF_07530: hypothetical protein [K07716; EC 2.7.13.3]
TEF_21415: hypothetical protein [K07716; EC 2.7.13.3]
TEF_07250: PleD family two-component system response regulator [K02488; EC 2.7.7.65]
TEF_07245: two-component system response regulator [K11443]
TEF_20965: hypothetical protein [K11443]
TEF_09770: hypothetical protein [K13587; EC 2.7.13.3]
TEF_06880: hypothetical protein [K13588]
TEF_08105: DNA-binding response regulator [K13584]
TEF_06780: hypothetical protein [K13589]
TEF_08060: C4-dicarboxylate ABC transporter [K11688]
TEF_08065: C4-dicarboxylate ABC transporter permease [K11689]
TEF_08615: hypothetical protein [K11690]
TEF_18835: C4-dicarboxylate ABC transporter [K11690]
TEF_12835: C4-dicarboxylate ABC transporter permease [K11690]
TEF_08070: C4-dicarboxylate ABC transporter permease [K11690]
TEF_18465: C4-dicarboxylate ABC transporter [K11690]
TEF_09180: sigma-54-dependent Fis family transcriptional regulator [K10943]
TEF_10880: hypothetical protein [K10914]
TEF_03490: glutaminase A [K01425; EC 3.5.1.2]
TEF_06205: hypothetical protein [K15011; EC 2.7.13.3]
TEF_06200: two-component system response regulator [K15012]
TEF_14410: ubiquinol-cytochrome c reductase iron-sulfur subunit [K00411; EC 7.1.1.8]
TEF_20365: ubiquinol-cytochrome c reductase iron-sulfur subunit [K00411; EC 7.1.1.8]
TEF_20370: cytochrome B [K00412]
TEF_20375: cytochrome C [K00413]
TEF_04730: hypothetical protein [K08738]
TEF_18445: cytochrome C [K08738]
TEF_21030: hypothetical protein [K08738]
TEF_04430: hypothetical protein [K08738]
TEF_13385: cytochrome c oxidase, cbb3-type subunit I [K00404; EC 7.1.1.9]
TEF_13380: cytochrome c oxidase, cbb3-type subunit II [K00405]
TEF_13375: cytochrome c oxidase, cbb3-type subunit III [K00406]
TEF_13130: cytochrome D ubiquinol oxidase subunit I [K00425; EC 7.1.1.7]
TEF_13125: cytochrome d ubiquinol oxidase subunit II [K00426; EC 7.1.1.7]
TEF_17175: hypothetical protein [K12340]
TEF_17650: hypothetical protein [K19620]
TEF_03820: UDP-N-acetylglucosamine 2-epimerase [K01791; EC 5.1.3.14]
TEF_21580: hypothetical protein [K20974; EC 2.7.13.3]
TEF_20970: hypothetical protein [K20976]

Name of this pathway: Two-component system - Rhizobiales bacterium NRL2
KEGG pathway rbm02020
Class: Environmental Information Processing > Signal transduction
